Organism: Sorghum bicolor
Source: MapMan bin assignment (PLAZA 5.0)

Genes assigned to this bin (1):
- LOC8082648 (U4/U6 small nuclear ribonucleoprotein PRP4-like protein)

MapMan bin: RNA processing > pre-mRNA splicing > U2-type-intron-specific major spliceosome > U4/U6 small nuclear ribonucleoprotein particle (snRNP) > protein factor (PRPF4)
Identifier: 16.2.1.3.2
Parent bin: RNA processing > pre-mRNA splicing > U2-type-intron-specific major spliceosome > U4/U6 small nuclear ribonucleoprotein particle (snRNP)
